AGORA2 Streptococcus oralis subsp tigurinus 2425: Butanoate metabolism
Organism: Streptococcus oralis subsp tigurinus 2425
5 reactions and 9 genes.

1. acetolactate decarboxylase (ACLDC), EC 4.1.1.5
   (S)-2-Acetolactate + H+ -> (R)-Acetoin + CO2  (cytosol)
   Genes: L697_RS13095
   MetaNetX MNXR79588

2. acetoin dehydrogenase complex (ACTNDH), EC 2.3.1.190
   (R)-Acetoin + CoA + NAD+ <-> Acetaldehyde + Acetyl-CoA + H+ + NADH  (cytosol)
   Genes: L697_RS16060 and L697_RS16075 and L697_RS16070 and L697_RS16065
   MetaNetX MNXR9077

3. acyl-CoA dehydrogenase (butanoyl-CoA) (ACOAD1), EC 1.3.8.1
   crotonoyl-CoA(4-) + H+ + NADH <-> Butanoyl-CoA + NAD+  (cytosol)
   Genes: L697_RS10195
   MetaNetX MNXR410

4. butyrate---acetoacetate CoA-transferase (BCOAACT), EC 2.8.3.9
   Acetoacetate + Butanoyl-CoA <-> Acetoacetyl-CoA + Butyrate  (cytosol)
   Genes: L697_RS10180 or L697_RS10185
   MetaNetX MNXR8348

5. acetoacetyl-CoA reductase (PHPB2), EC 1.1.1.36
   Acetoacetyl-CoA + H+ + NADPH <-> (S)-3-hydroxybutanoyl-CoA(4-) + NADP+  (cytosol)
   Genes: L697_RS10165
   MetaNetX MNXR5688